Malonyl-CoA biosynthesis in Ralstonia solanacearum IPO1609

Class: Lipid metabolism. Proteins placed by automatic annotation (unreviewed entries).

Sub-pathway: malonyl-CoA from acetyl-CoA
Step 1 of 1: biotin carboxylase (EC 6.3.4.14). Genes: accC2 (RSIPO_03972, A0A7U7PQX9)
  N(6)-biotinyl-L-lysyl-[protein] + hydrogencarbonate + ATP = N(6)-carboxybiotinyl-L-lysyl-[protein] + ADP + phosphate + H(+) [RHEA:13501]
